# Lipid metabolism > lipid degradation > phospholipase activities > phospholipase A2 activities > phospholipase A2 (pPLA2-I)

Organism: Cucumis sativus L.
Source: MapMan bin assignment (PLAZA 5.0)

Genes assigned to this bin (1):
- CsaV3_1G010910

Identifier: 5.7.2.2.2
Parent bin: Lipid metabolism > lipid degradation > phospholipase activities > phospholipase A2 activities
